Lipoprotein biosynthesis (N-acyl transfer) in Nonomuraea turkmeniaca

Class: Protein modification. Proteins placed by automatic annotation (unreviewed entries).

Member: apolipoprotein N-acyltransferase (EC 2.3.1.269). Genes: lnt (ETD86_20835, A0A5S4FHE5)
  N-terminal S-1,2-diacyl-sn-glyceryl-L-cysteinyl-[lipoprotein] + a glycerophospholipid = N-acyl-S-1,2-diacyl-sn-glyceryl-L-cysteinyl-[lipoprotein] + a 2-acyl-sn-glycero-3-phospholipid + H(+) [RHEA:48228]
